Organism: Sorghum bicolor
Source: MapMan bin assignment (PLAZA 5.0)

Genes assigned to this bin (1):
- LOC8080634 (conserved oligomeric Golgi complex subunit 3)

MapMan bin: Vesicle trafficking > Golgi-ER retrograde trafficking > vesicle tethering > COG tethering complex > component COG3
Identifier: 22.2.3.1.3
Parent bin: Vesicle trafficking > Golgi-ER retrograde trafficking > vesicle tethering > COG tethering complex
